Cell cycle organisation > germline development > gamete fusion
Oryza sativa Kitaake, MapMan bin assignment (PLAZA 5.0)

Identifier: 13.7.2
Parent bin: Cell cycle organisation > germline development
Child terms with annotated genes: Cell cycle organisation > germline development > gamete fusion > gamete membrane fusogen (HAP2) (2); Cell cycle organisation > germline development > gamete fusion > gamete adhesion factor (GEX2) (1); Cell cycle organisation > germline development > gamete fusion > gamete interaction factor (EC1) (3)

Cell cycle organisation > germline development > gamete fusion > gamete membrane fusogen (HAP2) (2):
- OsKitaake05g091700
- OsKitaake09g171000

Cell cycle organisation > germline development > gamete fusion > gamete adhesion factor (GEX2) (1):
- OsKitaake09g104800

Cell cycle organisation > germline development > gamete fusion > gamete interaction factor (EC1) (3):
- OsKitaake03g144100
- OsKitaake11g045200
- OsKitaake12g049200
